Organism: Diachasma alloeum. Proteins placed by automatic annotation (unreviewed entries).

Sub-pathway: fumarate from succinate (eukaryal route)
Step 1 of 1: succinate dehydrogenase (EC 1.3.5.1). Genes: SDHB (DALL_DALL000177, A0A4E0RMK4), SDHA (DALL_DALL000100, A0A4E0RNE1), SDHB.2 (DALL_DALL000176, A0A4E0RSS9), SDHA.2 (DALL_DALL000098, A0A4E0S3P6)
  a quinone + succinate = fumarate + a quinol [RHEA:40523]

Pathway: tricarboxylic acid cycle (carbohydrate metabolism) in Diachasma alloeum.
